EMBL GEMs Jeotgalicoccus marinus DSM 19772: Methylglyoxal Metabolism
Organism: Jeotgalicoccus marinus DSM 19772
3 reactions and 4 genes.
The model file names no subsystems; reactions are grouped by the subsystem or pathway that their identifiers have in BiGG, VMH, KEGG or MetaCyc, so a group may be only a fragment of its pathway.

1. Hydroxyacylglutathione hydrolase, EC 3.1.2.6
   H2O + (R)-S-Lactoylglutathione -> Reduced glutathione + H+ + D-Lactate  (cytosol)
   Genes: WP_026866394.1

2. Methylglyoxal synthase, EC 4.2.3.3
   Dihydroxyacetone phosphate -> Methylglyoxal + Phosphate  (cytosol)
   Genes: WP_026867134.1 (can also be spontaneous)

3. Aldose reductase (methylglyoxal), EC 1.1.1.-
   H+ + Methylglyoxal + Nicotinamide adenine dinucleotide phosphate - reduced -> Acetol + Nicotinamide adenine dinucleotide phosphate  (cytosol)
   Genes: WP_026865876.1 or WP_026867394.1

Genes: WP_026865876.1, WP_026867394.1, WP_026866394.1, WP_026867134.1